Organism: Burkholderia paludis. Proteins placed by automatic annotation (unreviewed entries).

Member: cellulose synthase (UDP-forming) (EC 2.4.1.12). Genes: BPA30113_02106 (A0A6J5DFG0), BPA30113_01179 (A0A6J5EDC1)
  [(1->4)-beta-D-glucosyl](n) + UDP-alpha-D-glucose = [(1->4)-beta-D-glucosyl](n+1) + UDP + H(+) [RHEA:19929]
Other members. Genes: BPA30113_02107 (A0A6J5DFW5), BPA30113_02109 (A0A6J5DGG1), BPA30113_01183 (A0A6P2IJ40), BPA30113_01185 (A0A6P2IKI9)

Pathway: bacterial cellulose biosynthesis (glycan metabolism) in Burkholderia paludis.
